IMP biosynthesis via de novo pathway in Flavobacterium xinjiangense

Class: Purine metabolism. Proteins placed by automatic annotation (unreviewed entries).

Sub-pathway: IMP from 5-formamido-1-(5-phospho-D-ribosyl)imidazole-4-carboxamide
Step 1 of 1: IMP cyclohydrolase (EC 3.5.4.10); phosphoribosylaminoimidazolecarboxamide formyltransferase (EC 2.1.2.3). Genes: purH (SAMN05216269_102269, A0A1M7FV44)
  IMP + H2O = 5-formamido-1-(5-phospho-D-ribosyl)imidazole-4-carboxamide [RHEA:18445]
  (6R)-10-formyltetrahydrofolate + 5-amino-1-(5-phospho-beta-D-ribosyl)imidazole-4-carboxamide = 5-formamido-1-(5-phospho-D-ribosyl)imidazole-4-carboxamide + (6S)-5,6,7,8-tetrahydrofolate [RHEA:22192]

Sub-pathway: N(1)-(5-phospho-D-ribosyl)glycinamide from 5-phospho-alpha-D-ribose 1-diphosphate
Step 2 of 2: phosphoribosylamine--glycine ligase (EC 6.3.4.13). Genes: purD (SAMN05216269_10884, A0A1M7MEU8)
  5-phospho-beta-D-ribosylamine + glycine + ATP = N(1)-(5-phospho-beta-D-ribosyl)glycinamide + ADP + phosphate + H(+) [RHEA:17453]

Sub-pathway: N(2)-formyl-N(1)-(5-phospho-D-ribosyl)glycinamide from N(1)-(5-phospho-D-ribosyl)glycinamide (10-formyl THF route)
Step 1 of 1: phosphoribosylglycinamide formyltransferase 1 (EC 2.1.2.2). Genes: purN (SAMN05216269_107120, A0A1M7LT40)
  N(1)-(5-phospho-beta-D-ribosyl)glycinamide + (6R)-10-formyltetrahydrofolate = N(2)-formyl-N(1)-(5-phospho-beta-D-ribosyl)glycinamide + (6S)-5,6,7,8-tetrahydrofolate + H(+) [RHEA:15053]

Sub-pathway: N(2)-formyl-N(1)-(5-phospho-D-ribosyl)glycinamide from N(1)-(5-phospho-D-ribosyl)glycinamide (formate route)
Step 1 of 1: phosphoribosylglycinamide formyltransferase 2 (EC 6.3.1.21). Genes: purT (SAMN05216269_101262, A0A1M7DWX3)
  N(1)-(5-phospho-beta-D-ribosyl)glycinamide + formate + ATP = N(2)-formyl-N(1)-(5-phospho-beta-D-ribosyl)glycinamide + ADP + phosphate + H(+) [RHEA:24829]

Sub-pathway: 5-amino-1-(5-phospho-D-ribosyl)imidazole from N(2)-formyl-N(1)-(5-phospho-D-ribosyl)glycinamide
Step 1 of 2: phosphoribosylformylglycinamidine synthase (EC 6.3.5.3). Genes: purL (SAMN05216269_105187, A0A1M7K4Z2)
  N(2)-formyl-N(1)-(5-phospho-beta-D-ribosyl)glycinamide + L-glutamine + ATP + H2O = 2-formamido-N(1)-(5-O-phospho-beta-D-ribosyl)acetamidine + L-glutamate + ADP + phosphate + H(+) [RHEA:17129]
Step 2 of 2: phosphoribosylformylglycinamidine cyclo-ligase (EC 6.3.3.1). Genes: SAMN05216269_103241 (A0A1M7HDE3)
  2-formamido-N(1)-(5-O-phospho-beta-D-ribosyl)acetamidine + ATP = 5-amino-1-(5-phospho-beta-D-ribosyl)imidazole + ADP + phosphate + H(+) [RHEA:23032]

Sub-pathway: 5-amino-1-(5-phospho-D-ribosyl)imidazole-4-carboxylate from 5-amino-1-(5-phospho-D-ribosyl)imidazole (N5-CAIR route)
Step 1 of 2: 5-(carboxyamino)imidazole ribonucleotide synthase (EC 6.3.4.18). Genes: purK (SAMN05216269_11249, A0A1M7NSM6)
  5-amino-1-(5-phospho-beta-D-ribosyl)imidazole + hydrogencarbonate + ATP = 5-carboxyamino-1-(5-phospho-D-ribosyl)imidazole + ADP + phosphate + 2 H(+) [RHEA:19317]
Step 2 of 2: 5-(carboxyamino)imidazole ribonucleotide mutase (EC 5.4.99.18). Genes: purE (SAMN05216269_11248, A0A1M7NSM1)
  5-carboxyamino-1-(5-phospho-D-ribosyl)imidazole + H(+) = 5-amino-1-(5-phospho-D-ribosyl)imidazole-4-carboxylate [RHEA:13193]

Sub-pathway: 5-amino-1-(5-phospho-D-ribosyl)imidazole-4-carboxamide from 5-amino-1-(5-phospho-D-ribosyl)imidazole-4-carboxylate
Step 1 of 2: phosphoribosylaminoimidazolesuccinocarboxamide synthase (EC 6.3.2.6). Genes: purC (SAMN05216269_11571, A0A1M7PBD2)
  5-amino-1-(5-phospho-D-ribosyl)imidazole-4-carboxylate + L-aspartate + ATP = (2S)-2-[5-amino-1-(5-phospho-beta-D-ribosyl)imidazole-4-carboxamido]succinate + ADP + phosphate + 2 H(+) [RHEA:22628]
Step 2 of 2: adenylosuccinate lyase (EC 4.3.2.2). Genes: SAMN05216269_104273 (A0A1M7IZV0)
  N(6)-(1,2-dicarboxyethyl)-AMP = fumarate + AMP [RHEA:16853]
  (2S)-2-[5-amino-1-(5-phospho-beta-D-ribosyl)imidazole-4-carboxamido]succinate = 5-amino-1-(5-phospho-beta-D-ribosyl)imidazole-4-carboxamide + fumarate [RHEA:23920]

Sub-pathway: formate from 10-formyl-5,6,7,8-tetrahydrofolate
Step 1 of 1: formyltetrahydrofolate deformylase (EC 3.5.1.10). Genes: purU (SAMN05216269_12418, A0A1M7PVC7)
  (6R)-10-formyltetrahydrofolate + H2O = (6S)-5,6,7,8-tetrahydrofolate + formate + H(+) [RHEA:19833]
